One subsystem of EMBL GEMs Nocardia vinacea NBRC 16497, a genome-scale metabolic model of Nocardia vinacea NBRC 16497: 3 reactions and 3 genes.
The model file names no subsystems; reactions are grouped by the subsystem or pathway that their identifiers have in BiGG, VMH, KEGG or MetaCyc, so a group may be only a fragment of its pathway.

1. Adenylate kinase (Inorganic triphosphate), EC 2.7.4.3
   AMP + Inorganic triphosphate <-> ADP + Diphosphate  (cytosol)
   Genes: WP_040686602.1

2. CTP synthase  NH3, EC 6.3.4.2
   ATP + Ammonium + UTP -> ADP + CTP + 2 H+ + Phosphate  (cytosol)
   Genes: WP_040689361.1

3. 5-Methylcytosine aminohydrolase, EC 3.5.4.1
   H+ + H2O + 5-Methylcytosine <-> Ammonium + Thymine  (cytosol)
   Genes: WP_040685963.1

Genes: WP_040686602.1, WP_040689361.1, WP_040685963.1

Subsystem: Nucleotide Metabolism